One subsystem of EMBL GEMs Lysobacter enzymogenes C3, a genome-scale metabolic model of Lysobacter enzymogenes C3: 12 reactions and 9 genes.
The model file names no subsystems; reactions are grouped by the subsystem or pathway that their identifiers have in BiGG, VMH, KEGG or MetaCyc, so a group may be only a fragment of its pathway.

1. Murein D,D-carboxypeptidase (murein5p3p) (periplasm), EC 3.4.16.4
   H2O + Two linked disacharide pentapeptide and tripeptide murein units (uncrosslinked, middle of chain) → D-Alanine + Two linked disacharide tetrapeptide and tripeptide murein units (uncrosslinked, middle of chain)  (periplasm)
   Genes: WP_057949088.1

2. Murein L,D-carboxypeptidase (murein4p3p) (periplasm), EC 3.4.17.13
   H2O + Two linked disacharide tetrapeptide and tripeptide murein units (uncrosslinked, middle of chain) → D-Alanine + Two linked disacharide tripeptide murein units (uncrosslinked, middle of chain)  (periplasm)

3. Murein polymerizing transglycosylase
   2 Undecaprenyl-diphospho-N-acetylmuramoyl-(N-acetylglucosamine)-L-ala-D-glu-meso-2,6-diaminopimeloyl-D-ala-D-ala [cytosol] → 2 H+ [cytosol] + 2 Undecaprenyl diphosphate [cytosol] + Two linked disacharide pentapeptide murein units (uncrosslinked, middle of chain) [periplasm]
   Genes: WP_057946403.1 or WP_057946532.1 or WP_057948261.1 or WP_082644489.1 or WP_082644616.1 or (WP_057946403.1 and WP_057948181.1) or (WP_057948181.1 and WP_082644489.1) or (WP_057948181.1 and WP_082644616.1)

4. Murein crosslinking transpeptidase 1A:(A2pm->D-ala) (periplasm)
   Two linked disacharide pentapeptide murein units (uncrosslinked, middle of chain) → D-Alanine + Two disacharide linked murein units, pentapeptide crosslinked tetrapeptide (A2pm->D-ala) (middle of chain)  (periplasm)
   Genes: WP_057946403.1 or WP_057948261.1 or WP_082644616.1 or WP_082644637.1 or WP_082644674.1

5. Murein D,D-carboxypeptidase (murein5px4p) (periplasm), EC 3.4.16.4
   H2O + Two disacharide linked murein units, pentapeptide crosslinked tetrapeptide (A2pm->D-ala) (middle of chain) → D-Alanine + Two disacharide linked murein units, tetrapeptide corsslinked tetrapeptide (A2pm->D-ala) (middle of chain)  (periplasm)
   Genes: WP_057949088.1

6. Murein crosslinking transpeptidase 1B:(A2pm->A2pm) (periplasm)
   Two linked disacharide pentapeptide murein units (uncrosslinked, middle of chain) → D-Alanyl-D-alanine + Two disacharide linked murein units, pentapeptide corsslinked tripeptide (A2pm->A2pm) (middle of chain)  (periplasm)
   Genes: WP_057946403.1 or WP_057948261.1 or WP_082644616.1

7. Murein D,D-carboxypeptidase (murein5p5p) (periplasm), EC 3.4.16.4
   H2O + Two linked disacharide pentapeptide murein units (uncrosslinked, middle of chain) → D-Alanine + Two linked disacharide pentapeptide and tetrapeptide murein units (uncrosslinked, middle of chain)  (periplasm)
   Genes: WP_057949088.1

8. Murein D,D-carboxypeptidase (murein5p4p) (periplasm), EC 3.4.16.4
   H2O + Two linked disacharide pentapeptide and tetrapeptide murein units (uncrosslinked, middle of chain) → D-Alanine + Two linked disacharide tetrapeptide murein units (uncrosslinked, middle of chain)  (periplasm)
   Genes: WP_057949088.1

9. Murein L,D-carboxypeptidase (murein4p4p) (periplasm), EC 3.4.17.13
   H2O + Two linked disacharide tetrapeptide murein units (uncrosslinked, middle of chain) → D-Alanine + Two linked disacharide tetrapeptide and tripeptide murein units (uncrosslinked, middle of chain)  (periplasm)

10. Murein polymerizing transglycosylase 2 (three linked units)
   Undecaprenyl-diphospho-N-acetylmuramoyl-(N-acetylglucosamine)-L-ala-D-glu-meso-2,6-diaminopimeloyl-D-ala-D-ala [cytosol] + Two linked disacharide pentapeptide murein units (uncrosslinked, middle of chain) [periplasm] → H+ [cytosol] + Undecaprenyl diphosphate [cytosol] + Three linked disacharide pentapeptide murein units (uncrosslinked, middle of chain) [periplasm]
   Genes: WP_057946403.1 or WP_057946532.1 or WP_057948261.1 or WP_082644489.1 or WP_082644616.1 or (WP_057946403.1 and WP_057948181.1) or (WP_057948181.1 and WP_082644489.1) or (WP_057948181.1 and WP_082644616.1)

11. Murein crosslinking transpeptidase 1A:(A2pm->D-ala) (periplasm)
   Three linked disacharide pentapeptide murein units (uncrosslinked, middle of chain) → 2 D-Alanine + Three disacharide linked murein units (pentapeptide crosslinked tetrapeptide (A2pm->D-ala) tetrapeptide corsslinked tetrapeptide (A2pm->D-ala)) (middle of chain)  (periplasm)
   Genes: WP_057946403.1 or WP_057948261.1 or WP_082644616.1 or WP_082644637.1 or WP_082644674.1

12. Murein D,D-carboxypeptidase (murein5px4px4p) (periplasm), EC 3.4.16.4
   H2O + Three disacharide linked murein units (pentapeptide crosslinked tetrapeptide (A2pm->D-ala) tetrapeptide corsslinked tetrapeptide (A2pm->D-ala)) (middle of chain) → D-Alanine + Three disacharide linked murein units (tetrapeptide crosslinked tetrapeptide (A2pm->D-ala) & tetrapeptide corsslinked tetrapeptide (A2pm->D-ala)) (middle of chain)  (periplasm)
   Genes: WP_057949088.1

Subsystem: Murein Biosynthesis